Bradyrhizobium japonicum ACCC 15027

Carbohydrate-active enzymes of this genome, by CAZy family (locus or protein name [GenBank protein]).
Taxonomy ID: 375
Lineage: cellular organisms; Bacteria; Pseudomonadati; Pseudomonadota; Alphaproteobacteria; Hyphomicrobiales; Nitrobacteraceae; Bradyrhizobium
Glycoside Hydrolases (GH) in 48 proteins; GlycosylTransferases (GT) in 62 proteins; Carbohydrate Esterases (CE) in 11 proteins; Carbohydrate-Binding Modules (CBM) in 6 proteins

GH1 (1): ACE4VX_32720 [XRQ78807.1]
GH3 (2): ACE4VX_40280 [XRQ80223.1]; ACE4VX_25295 (NagZ) [XRQ77399.1]
GH5 (1): ACE4VX_16770 [XRQ84162.1]
GH10 (1): ACE4VX_11005 [XRQ83083.1]
GH12 (2): ACE4VX_09880 [XRQ82892.1]; ACE4VX_08490 [XRQ82684.1]
GH13 (6): ACE4VX_45010 [XRQ81092.1]; ACE4VX_36125 (TreY) [XRQ79441.1]; ACE4VX_46940 [XRQ85575.1]; ACE4VX_36100 [XRQ79436.1]; ACE4VX_45015 [XRQ81093.1]; ACE4VX_36105 (TreS) [XRQ79437.1]
GH15 (2): ACE4VX_03515 [XRQ81793.1]; ACE4VX_36090 [XRQ79434.1]
GH16 (1): ACE4VX_41355 [XRQ80421.1]
GH17 (1): ACE4VX_24750 [XRQ77296.1]
GH17+GT2 (1): ACE4VX_24760 [XRQ77298.1]
GH23 (7): ACE4VX_04625 [XRQ82001.1]; ACE4VX_13515 [XRQ83553.1]; ACE4VX_35265 [XRQ79280.1]; ACE4VX_27765 [XRQ77865.1]; ACE4VX_27410 [XRQ77797.1]; ACE4VX_25405 [XRQ77419.1]; ACE4VX_29235 [XRQ78142.1]
GH28 (1): ACE4VX_09995 [XRQ82909.1]
GH33 (1): ACE4VX_13430 [XRQ83537.1]
GH39 (1): ACE4VX_11755 [XRQ85141.1]
GH65 (1): ACE4VX_46945 [XRQ85576.1]
GH77 (1): ACE4VX_36095 (MalQ) [XRQ79435.1]
GH79 (1): ACE4VX_36330 [XRQ79482.1]
GH102 (1): ACE4VX_01135 (MltA) [XRQ81357.1]
GH103 (7): ACE4VX_35435 [XRQ79314.1]; ACE4VX_07745 [XRQ82558.1]; ACE4VX_22215 [XRQ76822.1]; ACE4VX_25115 [XRQ77367.1]; ACE4VX_12110 [XRQ83287.1]; ACE4VX_19540 [XRQ84667.1]; ACE4VX_38845 [XRQ79948.1]
GH172 (1): ACE4VX_19520 [XRQ84663.1]
GH176 (1): ACE4VX_13785 [XRQ83601.1]
GH186 (1): ACE4VX_46925 [XRQ85574.1]
GHnc (3): ACE4VX_45750 [XRQ85749.1]; ACE4VX_36665 [XRQ79541.1]; ACE4VX_37320 [XRQ79661.1]
GT1 (3): ACE4VX_45330 [XRQ85680.1]; ACE4VX_16360 (fragment) [XRQ84081.1]; ACE4VX_13355 [XRQ83522.1]
GT2 (13): ACE4VX_31775 [XRQ78634.1]; ACE4VX_17225 [XRQ84247.1]; ACE4VX_39835 [XRQ80136.1]; ACE4VX_31895 [XRQ78657.1]; ACE4VX_23065 [XRQ76980.1]; ACE4VX_40070 [XRQ80181.1]; ACE4VX_30530 [XRQ78394.1]; ACE4VX_44605 [XRQ81016.1]; ACE4VX_46920 (MdoH) [XRQ85573.1]; ACE4VX_40065 [XRQ85377.1]; ACE4VX_12175 [XRQ83300.1]; ACE4VX_10115 (NodC) [XRQ82931.1]; ACE4VX_29930 [XRQ78274.1]
GT4 (19): ACE4VX_35175 [XRQ79262.1]; ACE4VX_26925 [XRQ77704.1]; ACE4VX_41755 [XRQ80486.1]; ACE4VX_31545 [XRQ78589.1]; ACE4VX_31385 [XRQ78558.1]; ACE4VX_13775 [XRQ83599.1]; ACE4VX_31935 [XRQ78664.1]; ACE4VX_11770 [XRQ83225.1]; ACE4VX_47330 [XRQ85637.1]; ACE4VX_46880 [XRQ85566.1]; ACE4VX_11750 [XRQ83222.1]; ACE4VX_21875 [XRQ76756.1]; ACE4VX_11735 [XRQ83219.1]; ACE4VX_34115 [XRQ79064.1]; ACE4VX_11745 [XRQ83221.1]; ACE4VX_16745 [XRQ84157.1]; ACE4VX_11775 [XRQ83226.1]; ACE4VX_21885 [XRQ76758.1]; ACE4VX_17160 [XRQ84235.1]
GT5 (2): ACE4VX_13905 (GlgA) [XRQ83623.1]; ACE4VX_34215 (GlgA) [XRQ79084.1]
GT9 (1): ACE4VX_31535 (WaaF) [XRQ78587.1]
GT19 (1): ACE4VX_25790 (LpxB) [XRQ77490.1]
GT20 (1): ACE4VX_03050 [XRQ81709.1]
GT23 (1): ACE4VX_10145 [XRQ82936.1]
GT26 (1): ACE4VX_40085 [XRQ80184.1]
GT28 (1): ACE4VX_35000 (MurG) [XRQ79229.1]
GT30 (1): ACE4VX_39765 [XRQ80122.1]
GT32 (1): ACE4VX_01860 [XRQ81491.1]
GT35 (1): ACE4VX_05925 [XRQ82211.1]
GT39 (1): ACE4VX_11940 [XRQ83254.1]
GT51 (5): ACE4VX_44965 [XRQ81084.1]; ACE4VX_15595 [XRQ83939.1]; ACE4VX_44770 (MtgA) [XRQ81048.1]; ACE4VX_23050 (PbpC) [XRQ85247.1]; ACE4VX_21835 [XRQ76748.1]
GT119 (1): ACE4VX_35005 (FtsW) [XRQ79230.1]
GT121 (2): ACE4VX_35090 [XRQ79246.1]; ACE4VX_31520 [XRQ85296.1]
GTnc (6): ACE4VX_44585 [XRQ81013.1]; ACE4VX_31510 [XRQ78583.1]; ACE4VX_31890 [XRQ78656.1]; ACE4VX_12480 [XRQ83354.1]; ACE4VX_31885 (PseG) [XRQ78655.1]; ACE4VX_15395 (fragment) [XRQ83903.1]
CE4 (8): ACE4VX_04695 (fragment) [XRQ82013.1]; ACE4VX_40790 [XRQ80319.1]; ACE4VX_10110 (NodB) [XRQ82930.1]; ACE4VX_01530 [XRQ81428.1]; ACE4VX_32640 (PuuE) [XRQ78792.1]; ACE4VX_27930 [XRQ77898.1]; ACE4VX_27925 [XRQ77897.1]; ACE4VX_21110 [XRQ84962.1]
CE8 (1): ACE4VX_10000 [XRQ82910.1]
CE9 (1): ACE4VX_33885 [XRQ79021.1]
CE11 (1): ACE4VX_34965 (LpxC) [XRQ79222.1]
CBM48+GH13 (3): ACE4VX_36115 (GlgX) [XRQ79439.1]; ACE4VX_36120 (TreZ) [XRQ79440.1]; ACE4VX_36110 (GlgB) [XRQ79438.1]
CBM50 (1): ACE4VX_02875 [XRQ81678.1]
CBM50+CBM50 (1): ACE4VX_25240 [XRQ77388.1]
CBMnc (1): ACE4VX_39975 [XRQ80164.1]